MapMan bin: Coenzyme metabolism > tetrapyrrol biosynthesis > heme biosynthesis and modification > ferrochelatase
Species: Schrenkiella parvula
Database: MapMan bin assignment (PLAZA 5.0)
Identifier: 7.12.5.1
Parent bin: Coenzyme metabolism > tetrapyrrol biosynthesis > heme biosynthesis and modification

Genes assigned to this bin (2):
- Sp4g08120
- Sp2g21690
